# Cellular respiration > glycolysis > cytosolic glycolysis > phosphofructokinase activities

Organism: Selaginella moellendorffii
Source: MapMan bin assignment (PLAZA 5.0)

Cellular respiration > glycolysis > cytosolic glycolysis > phosphofructokinase activities > ATP-dependent phosphofructokinase (1):
SMO141G0165

Cellular respiration > glycolysis > cytosolic glycolysis > phosphofructokinase activities > pyrophosphate-dependent phosphofructokinase (2):
SMO270G0037 SMO115G0046

Identifier: 2.1.1.1
Parent bin: Cellular respiration > glycolysis > cytosolic glycolysis
Child terms with annotated genes: Cellular respiration > glycolysis > cytosolic glycolysis > phosphofructokinase activities > ATP-dependent phosphofructokinase (1); Cellular respiration > glycolysis > cytosolic glycolysis > phosphofructokinase activities > pyrophosphate-dependent phosphofructokinase (2)
